Organism: Methanothrix soehngenii GP6. Proteins placed by automatic annotation (unreviewed entries).

Sub-pathway: 2-oxobutanoate from pyruvate
Step 1 of 3: (R)-citramalate synthase (EC 2.3.3.21). Genes: cimA (MCON_0409, F4BWF1)
  pyruvate + acetyl-CoA + H2O = (3R)-citramalate + CoA + H(+) [RHEA:19045]

Sub-pathway: L-isoleucine from 2-oxobutanoate
Step 1 of 4: acetolactate synthase (EC 2.2.1.6). Genes: ilvB (MCON_0410, F4BWF2), ilvN (MCON_0411, F4BWF3)
  2 pyruvate + H(+) = (2S)-2-acetolactate + CO2 [RHEA:25249]
Step 2 of 4: ketol-acid reductoisomerase (NADP(+)) (EC 1.1.1.86); ketol-acid reductoisomerase [NAD(P)(+)] (EC 1.1.1.383); ketol-acid reductoisomerase (NAD(+)) (EC 1.1.1.382). Genes: ilvC (MCON_0412, F4BWF4)
  (2R)-2,3-dihydroxy-3-methylbutanoate + NADP(+) = (2S)-2-acetolactate + NADPH + H(+) [RHEA:22068]
  (2R,3R)-2,3-dihydroxy-3-methylpentanoate + NADP(+) = (S)-2-ethyl-2-hydroxy-3-oxobutanoate + NADPH + H(+) [RHEA:13493]
  (2R)-2,3-dihydroxy-3-methylbutanoate + NAD(+) = (2S)-2-acetolactate + NADH + H(+) [RHEA:30627]
Step 3 of 4: dihydroxy-acid dehydratase (EC 4.2.1.9). Genes: ilvD (MCON_1149, F4BZQ3)
  (2R)-2,3-dihydroxy-3-methylbutanoate = 3-methyl-2-oxobutanoate + H2O [RHEA:24809]
  (2R,3R)-2,3-dihydroxy-3-methylpentanoate = (S)-3-methyl-2-oxopentanoate + H2O [RHEA:27694]
Step 4 of 4: branched-chain-amino-acid transaminase (EC 2.6.1.42). Genes: ilvE (MCON_2293, F4BY31)
  L-isoleucine + 2-oxoglutarate = (S)-3-methyl-2-oxopentanoate + L-glutamate [RHEA:24801]
  L-valine + 2-oxoglutarate = 3-methyl-2-oxobutanoate + L-glutamate [RHEA:24813]
  L-leucine + 2-oxoglutarate = 4-methyl-2-oxopentanoate + L-glutamate [RHEA:18321]

Pathway: L-isoleucine biosynthesis (amino-acid biosynthesis) in Methanothrix soehngenii GP6.
